Organism: Eubacterium barkeri. Proteins placed by automatic annotation (unreviewed entries).

Other members. Genes: lspA (SAMN04488579_13213, A0A1H3JQV0)

Pathway: lipoprotein biosynthesis (signal peptide cleavage) (protein modification) in Eubacterium barkeri.
